Organism: Rozella allomycis CSF55. Proteins placed by automatic annotation (unreviewed entries).

Sub-pathway: succinate from succinyl-CoA (ligase route)
Step 1 of 1: succinate--CoA ligase (ADP-forming) (EC 6.2.1.5). Genes: O9G_004048 (A0A075B0S1)
  succinate + ATP + CoA = succinyl-CoA + ADP + phosphate [RHEA:17661]

Sub-pathway: fumarate from succinate (eukaryal route)
Step 1 of 1: succinate dehydrogenase (EC 1.3.5.1). Genes: O9G_000388 (A0A075ATP8), O9G_000535 (A0A075AVJ4)
  a quinone + succinate = fumarate + a quinol [RHEA:40523]

Pathway: tricarboxylic acid cycle (carbohydrate metabolism) in Rozella allomycis CSF55.
